Nucleotide metabolism > purines > catabolism > NSH1-NSH2 nucleoside hydrolase heterodimer > component NSH2
Amborella trichopoda, MapMan bin assignment (PLAZA 5.0)

Identifier: 6.1.5.3.2
Parent bin: Nucleotide metabolism > purines > catabolism > NSH1-NSH2 nucleoside hydrolase heterodimer

Genes assigned to this bin (1):
- ATR0743G211
